NAD(+) biosynthesis in Armatimonas rosea

Class: Cofactor biosynthesis. Proteins placed by automatic annotation (unreviewed entries).

Sub-pathway: iminoaspartate from L-aspartate (oxidase route)
Step 1 of 1: L-aspartate oxidase (EC 1.4.3.16). Genes: HNQ39_004518 (A0A7W9W9L0)
  L-aspartate + O2 = iminosuccinate + H2O2 [RHEA:25876]

Sub-pathway: nicotinate D-ribonucleotide from nicotinate
Step 1 of 1: nicotinate phosphoribosyltransferase (EC 6.3.4.21). Genes: pncB (HNQ39_003215, A0A7W9W7S8)
  5-phospho-alpha-D-ribose 1-diphosphate + nicotinate + ATP + H2O = nicotinate beta-D-ribonucleotide + ADP + phosphate + diphosphate [RHEA:36163]

Sub-pathway: quinolinate from iminoaspartate
Step 1 of 1: quinolinate synthase (EC 2.5.1.72). Genes: nadA (HNQ39_002898, A0A7W9W7Z0)
  iminosuccinate + dihydroxyacetone phosphate = quinolinate + phosphate + 2 H2O + H(+) [RHEA:25888]

Sub-pathway: nicotinate D-ribonucleotide from quinolinate
Step 1 of 1: nicotinate-nucleotide diphosphorylase (carboxylating) (EC 2.4.2.19). Genes: HNQ39_005017 (A0A7W9SVM5)
  nicotinate beta-D-ribonucleotide + CO2 + diphosphate = quinolinate + 5-phospho-alpha-D-ribose 1-diphosphate + 2 H(+) [RHEA:12733]

Sub-pathway: deamido-NAD(+) from nicotinate D-ribonucleotide
Step 1 of 1: nicotinate-nucleotide adenylyltransferase (EC 2.7.7.18). Genes: nadD (HNQ39_004147, A0A7W9STD6)
  nicotinate beta-D-ribonucleotide + ATP + H(+) = deamido-NAD(+) + diphosphate [RHEA:22860]

Sub-pathway: NAD(+) from deamido-NAD(+) (L-Gln route)
Step 1 of 1: NAD(+) synthase (glutamine-hydrolyzing) (EC 6.3.5.1). Genes: nadE (HNQ39_004893, A0A7W9SUT4)
  deamido-NAD(+) + L-glutamine + ATP + H2O = L-glutamate + AMP + diphosphate + NAD(+) + H(+) [RHEA:24384]
